Organism: Corynebacterium ureicelerivorans. Proteins placed by automatic annotation (unreviewed entries).

Member: thymidylate synthase (EC 2.1.1.45). Genes: thyA (CUREI_03595, A0A077HPD9)
  dUMP + (6R)-5,10-methylene-5,6,7,8-tetrahydrofolate = 7,8-dihydrofolate + dTMP [RHEA:12104]

Pathway: dTTP biosynthesis (pyrimidine metabolism) in Corynebacterium ureicelerivorans.
